Oxidative phosphorylation in Streptomyces stelliscabiei

Class: Energy metabolism. Proteins placed by automatic annotation (unreviewed entries).

Member: cytochrome-c oxidase (EC 7.1.1.9). Genes: H4687_002606 (A0A8I0P3Q3), H4687_002124 (A0A8I0P4Q6)
  4 Fe(II)-[cytochrome c] + O2 + 8 H(+)(in) = 4 Fe(III)-[cytochrome c] + 2 H2O + 4 H(+)(out) [RHEA:11436]
